# Oenococcus oeni SD-2a

Carbohydrate-active enzymes of this genome, by CAZy family (locus or protein name [GenBank protein]).
Taxonomy ID: 1247
Lineage: cellular organisms; Bacteria; Bacillati; Bacillota; Bacilli; Lactobacillales; Lactobacillaceae; Oenococcus
Glycoside Hydrolases (GH) in 22 proteins; GlycosylTransferases (GT) in 22 proteins; Carbohydrate Esterases (CE) in 1 proteins; Carbohydrate-Binding Modules (CBM) in 6 proteins

GH1 (2): E4R25_06030 [QGR01439.1]; E4R25_02285 [QGR00785.1]
GH2 (1): E4R25_06105 [QGR01452.1]
GH3 (1): E4R25_09085 [QGR01953.1]
GH13 (2): E4R25_01355 [QGR00626.1]; E4R25_07655 (TreC) [QGR02078.1]
GH25 (1): E4R25_03010 [QGR00917.1]
GH25+CBM50+CBM50 (1): E4R25_07815 [QGR02080.1]
GH30 (1): E4R25_01025 [QGR00571.1]
GH31 (1): E4R25_04940 [QGR01241.1]
GH36 (1): E4R25_00690 [QGR00512.1]
GH42 (1): E4R25_01015 [QGR00570.1]
GH43 (1): E4R25_02300 [QGR00788.1]
GH65 (1): E4R25_02435 [QGR00815.1]
GH68 (1): E4R25_05540 [QGR01347.1]
GH70 (2): E4R25_06075 (fragment) [QGR01448.1]; E4R25_06080 (fragment) [QGR01449.1]
GH73 (2): E4R25_00450 (fragment) [QGR02022.1]; E4R25_03055 [QGR00925.1]
GH73+CBM50+CBM50+CBM50+CBM50 (1): E4R25_06870 [QGR01584.1]
GHnc (2): E4R25_07845 [QGR01734.1]; E4R25_03915 [QGR01068.1]
GT2 (10): E4R25_00460 [QGR02023.1]; E4R25_08530 [QGR01858.1]; E4R25_08775 [QGR01898.1]; E4R25_08635 [QGR01875.1]; E4R25_08785 [QGR01900.1]; E4R25_02255 [QGR00779.1]; E4R25_07760 [QGR01720.1]; E4R25_00490 [QGR00479.1]; E4R25_00290 [QGR00447.1]; E4R25_00470 [QGR00476.1]
GT4 (6): E4R25_08805 [QGR01904.1]; E4R25_08800 [QGR01903.1]; E4R25_04190 [QGR01118.1]; E4R25_07485 [QGR01672.1]; E4R25_07490 [QGR01673.1]; E4R25_04195 [QGR01119.1]
GT28 (1): E4R25_06615 (MurG) [QGR01538.1]
GT51 (2): E4R25_06365 [QGR01492.1]; E4R25_05360 [QGR01316.1]
GT113 (1): E4R25_00045 [QGR02017.1]
GT119 (2): E4R25_07300 [QGR02075.1]; E4R25_04300 [QGR01133.1]
CE9 (1): E4R25_00420 (NagA) [QGR00469.1]
CBM50 (2): E4R25_01055 [QGR00577.1]; E4R25_05890 [QGR01411.1]
CBM50+CBM50 (2): E4R25_04905 [QGR01235.1]; E4R25_08425 [QGR01839.1]